Photosynthesis - Thermosynechococcus sp. NK55
KEGG pathway thn00195
Organism: Thermosynechococcus sp. NK55 (Prokaryotes > Bacteria > Cyanobacteriota > Thermosynechococcus)
Genes are placed on KEGG's reference pathway by orthology. The organism may not use every step.
Class: Metabolism > Energy metabolism

Reactions
- Plastoquinol + Oxidized plastocyanin => Plastoquinone + Reduced plastocyanin. Plastoquinol + 2 Oxidized plastocyanin + 2 H+ <=> Plastoquinone + 2 Reduced plastocyanin + 4 H+ (R03817, EC 7.1.1.6). Catalysed by cytochrome b6-f complex iron-sulfur subunit: petC (NK55_11380).
- Plastoquinone + H2O => Plastoquinol + Oxygen. 2 H2O + 2 Plastoquinone + 4 hn <=> Oxygen + 2 Plastoquinol (R09503, EC 1.10.3.9). Catalysed by photosystem II P680 reaction center D1 protein: psbA-1 (NK55_02840), psbA-2 (NK55_05895), psbA-3 (NK55_05900); photosystem II P680 reaction center D2 protein: psbD-1 (NK55_04560), psbD-2 (NK55_07110).
- Reduced plastocyanin + Oxidized ferredoxin => Oxidized plastocyanin + Reduced ferredoxin. Reduced plastocyanin + Oxidized ferredoxin + hn <=> Oxidized plastocyanin + Reduced ferredoxin (R09542, EC 1.97.1.12). Catalysed by photosystem I P700 chlorophyll a apoprotein A1: psaA (NK55_10145); photosystem I P700 chlorophyll a apoprotein A2: psaB (NK55_10150); photosystem I iron-sulfur center: psaC (NK55_00120).

Other genes on the map
- psbB (NK55_04280): photosystem II core light harvesting protein PsbB [K02704]
- psbC (NK55_04555): photosystem II 44 kDa subunit reaction center protein PsbC [K02705]
- psbE (NK55_04340): cytochrome b559 alpha subunit PsbE [K02707]
- psbF (NK55_04345): cytochrome b559 beta subunit PsbF [K02708]
- psbH (NK55_02380): photosystem II reaction center phosphoprotein PsbH [K02709]
- psbI (NK55_01790): photosystem II reaction center I protein PsbI [K02710]
- psbJ (NK55_04360): photosystem II reaction center protein PsbJ [K02711]
- psbK (NK55_01150): photosystem II reaction center protein PsbK [K02712]
- psbL (NK55_04350): photosystem II reaction center protein PsbL [K02713]
- psbM (NK55_08265): photosystem II assembly protein PsbM [K02714]
- psbO (NK55_07040): photosystem II manganese-stabilizing protein PsbO [K02716]
- psbP (NK55_08380): photosystem II oxygen evolving complex protein PsbP [K02717]
- psbT (NK55_04285): photosystem II reaction center protein PsbT [K02718]
- psbU (NK55_02130): photosystem II 12 kDa extrinsic protein PsbU [K02719]
- psbV (NK55_03335): photosystem II cytochrome c550 PsbV [K02720]
- psbV2 (NK55_03340): photosystem II cytochrome c550 PsbV2 [K02720]
- psbX (NK55_06755): photosystem II reaction center protein PsbX [K02722]
- psbY (NK55_10755): photosystem II protein PsbY [K02723]
- psbZ (NK55_06535): photosystem II reaction center protein PsbZ [K02724]
- psb27 (NK55_09175): photosystem II reaction center protein Psb27 [K08902]
- psb28 (NK55_08620): photosystem II reaction center protein Psb28 [K08903]
- psaD (NK55_05265): photosystem I subunit II PsaD [K02692]
- psaE (NK55_04475): photosystem I reaction center subunit IV PsaE [K02693]
- psaF (NK55_02120): photosystem I subunit III precursor, plastocyanin (cyt c553) docking protein PsaF [K02694]
- psaI (NK55_02150): photosystem I reaction center subunit VIII PsaI [K02696]
- psaJ (NK55_02115): photosystem I reaction centre subunit IX PsaJ [K02697]
- psaK2 (NK55_07965): alternative photosystem I reaction center subunit X PsaK2 [K02698]
- psaL (NK55_02155): photosystem I reaction center subunit XI PsaL [K02699]
- psaM (NK55_01045): photosystem I reaction center subunit XII PsaM [K02700]
- psaX (NK55_10565): photosystem I 4.8K protein PsaX [K02702]
- petA (NK55_11385): cytochrome b6-f complex apocytochrome f subunit PetA [K02634]
- petB (NK55_10485): cytochrome b6-f complex subunit cytochrome b6 PetB [K02635]
- petD (NK55_10490): cytochrome b6-f complex subunit IV PetD [K02637]
- petG (NK55_10960): cytochrome b6-f complex subunit V PetG [K02640]
- petM (NK55_02525): cytochrome b6-f complex subunit VII PetM [K02643]
- petN (NK55_10710): cytochrome b6-f complex subunit VIII PetN [K03689]
- petF (NK55_00100): 2Fe-2S ferredoxin PetF [K02639]
- NK55_03995: soluble [2Fe-2S] ferredoxin [K02639]
- NK55_04915: 2Fe-2S ferredoxin PetF-like protein [K02639]
- NK55_08590: 2Fe-2S ferredoxin PetF-like protein [K02639]
- petH (NK55_03860): ferredoxin--NADP+ reductase PetH [K02641; EC 1.18.1.2]
- petJ1 (NK55_03345): cytochrome c6c (soluble cytochrome f) PetJ1 [K08906]
- atpC (NK55_11635): F1 ATP synthase complex epsilon subunit AtpC [K02114]
- atpD (NK55_11630): F1 ATP synthase complex beta subunit AtpD [K02112; EC 7.1.2.2, 7.2.2.1]
- NK55_03610: F1 ATP synthase complex gamma subunit AtpG [K02115]
- atpA (NK55_07000): F1 ATP synthase complex alpha subunit AtpA [K02111; EC 7.1.2.2, 7.2.2.1]
- atpH (NK55_06995): F1 ATP synthase complex delta subunit AtpH [K02113]
- atpG (NK55_06985): F0 ATP synthase complex B' subunit AtpG [K02109]
- atpF (NK55_06990): F0 ATP synthase complex B subunit AtpF [K02109]
- atpE (NK55_06980): F0 ATP synthase complex subunit C AtpE [K02110]
- atpB (NK55_06975): F0 ATP synthase complex subunit A AtpB [K02108]

Modules complete in this genome
- F-type ATPase, prokaryotes and chloroplasts (M00157)
- Photosystem II (M00161)
- Photosystem I (M00163)
